Organism: Salirhabdus euzebyi. Proteins placed by automatic annotation (unreviewed entries).

Member: molybdopterin molybdotransferase (EC 2.10.1.1). Genes: HNQ94_002488 (A0A841Q6T7)
  adenylyl-molybdopterin + molybdate = Mo-molybdopterin + AMP + H(+) [RHEA:35047]
Member: GTP 3',8-cyclase (EC 4.1.99.22). Genes: moaA (HNQ94_002486, A0A841Q6M7)
  GTP + AH2 + S-adenosyl-L-methionine = (8S)-3',8-cyclo-7,8-dihydroguanosine 5'-triphosphate + 5'-deoxyadenosine + L-methionine + A + H(+) [RHEA:49576]
Member: cyclic pyranopterin monophosphate synthase (EC 4.6.1.17). Genes: moaC (HNQ94_002494, A0A841Q6R2)
  (8S)-3',8-cyclo-7,8-dihydroguanosine 5'-triphosphate = cyclic pyranopterin phosphate + diphosphate [RHEA:49580]
Other members. Genes: HNQ94_002490 (A0A841Q6A0), HNQ94_002491 (A0A841Q6J7)

Pathway: molybdopterin biosynthesis (cofactor biosynthesis) in Salirhabdus euzebyi.
